Organism: Thermodesulfovibrio aggregans. Proteins placed by automatic annotation (unreviewed entries).

Sub-pathway: N(2)-acetyl-L-ornithine from L-glutamate
Step 1 of 4: amino-acid N-acetyltransferase (EC 2.3.1.1); glutamate N-acetyltransferase (EC 2.3.1.35). Genes: argJ (TAGGR_1942, A0A0U9HXZ9)
  L-glutamate + acetyl-CoA = N-acetyl-L-glutamate + CoA + H(+) [RHEA:24292]
  N(2)-acetyl-L-ornithine + L-glutamate = N-acetyl-L-glutamate + L-ornithine [RHEA:15349]
Step 2 of 4: acetylglutamate kinase (EC 2.7.2.8). Genes: argB (TAGGR_352, A0A0U9HRE5)
  N-acetyl-L-glutamate + ATP = N-acetyl-L-glutamyl 5-phosphate + ADP [RHEA:14629]
Step 3 of 4: N-acetyl-gamma-glutamyl-phosphate reductase (EC 1.2.1.38). Genes: argC (TAGGR_3187, A0A0U9HY28)
  N-acetyl-L-glutamate 5-semialdehyde + phosphate + NADP(+) = N-acetyl-L-glutamyl 5-phosphate + NADPH + H(+) [RHEA:21588]
Step 4 of 4: acetylornithine transaminase (EC 2.6.1.11). Genes: argD (TAGGR_2392, A0A0U9HSV0)
  N(2)-acetyl-L-ornithine + 2-oxoglutarate = N-acetyl-L-glutamate 5-semialdehyde + L-glutamate [RHEA:18049]

Sub-pathway: carbamoyl phosphate from bicarbonate
Step 1 of 1: carbamoyl-phosphate synthase (glutamine-hydrolyzing) (EC 6.3.5.5). Genes: carA (TAGGR_11153, A0A0U9HPM8)
  hydrogencarbonate + L-glutamine + 2 ATP + H2O = carbamoyl phosphate + L-glutamate + 2 ADP + phosphate + 2 H(+) [RHEA:18633]
  L-glutamine + H2O = L-glutamate + NH4(+) [RHEA:15889]
Step 1 of 1: carbamoyl-phosphate synthase (glutamine-hydrolyzing) (EC 6.3.5.5); carbamoyl-phosphate synthase (ammonia) (EC 6.3.4.16). Genes: carB (TAGGR_11151, A0A0U9HRA0)
  hydrogencarbonate + L-glutamine + 2 ATP + H2O = carbamoyl phosphate + L-glutamate + 2 ADP + phosphate + 2 H(+) [RHEA:18633]
  hydrogencarbonate + NH4(+) + 2 ATP = carbamoyl phosphate + 2 ADP + phosphate + 2 H(+) [RHEA:18029]

Sub-pathway: L-arginine from L-ornithine and carbamoyl phosphate
Step 2 of 3: argininosuccinate synthase (EC 6.3.4.5). Genes: argG (TAGGR_1235, A0A0U9HLU3)
  L-citrulline + L-aspartate + ATP = 2-(N(omega)-L-arginino)succinate + AMP + diphosphate + H(+) [RHEA:10932]
Step 3 of 3: argininosuccinate lyase (EC 4.3.2.1). Genes: argH (TAGGR_384, A0A0U9HRH6)
  2-(N(omega)-L-arginino)succinate = fumarate + L-arginine [RHEA:24020]

Pathway: L-arginine biosynthesis (amino-acid biosynthesis) in Thermodesulfovibrio aggregans.
